A KEGG organism pathway
Organism: Ursus americanus (American black bear) (Eukaryotes > Animals > Mammals > Carnivora)
Projected from a reference pathway through KEGG orthologs, so not all of it need apply to this organism.

Interactions and regulation (reference wiring, genes placed by orthology)
* Key: -> activation, -| inhibition, => induced expression, =| repressed expression, --- binding, -+- dissociation, ..> indirect effect, -/- lost interaction, ... state change.
* GRM7 -> GNAI1 group (GNAI1, GNAI3, GNAI2, GNAO1, GNB1, GNB2, GNB3, GNB4, GNB5, GNG2, GNG3, GNG4, GNG5, GNG7, GNG8, GNG10, GNG11, GNG14, GNG12, GNG13, GNGT1, GNGT2, 123787748 [GNG5], 123776695 [GNG10])
* GNAI1 group -> KCNJ3
* GNAI1 group -| ADCY1 group (ADCY1, ADCY2, ADCY3, ADCY4, ADCY5, ADCY6, ADCY7, ADCY8, ADCY9); CACNA1A
* ADCY1 group -> 3',5'-Cyclic AMP
* 3',5'-Cyclic AMP -> PRKACB/PRKACA
* KCNJ3 -| CACNA1A
* LZTS3 --- SHANK1/SHANK2/SHANK3
* SHANK1/SHANK2/SHANK3 --- HOMER3/HOMER1/HOMER2
* HOMER3/HOMER1/HOMER2 --- HOMER3/HOMER1/HOMER2
* HOMER3/HOMER1/HOMER2 --- GRM1/GRM5
* GRM1/GRM5 -> GRIN1 group (GRIN1, GRIN2A, GRIN2B, GRIN2C, GRIN2D, GRIN3A, GRIN3B); TRPC1; GNAQ; GNAS/123803297 [GNAS]
* GRM1/GRM5 --- HOMER3/HOMER1/HOMER2
* GRM1/GRM5 --- NCDN
* GRIN1 group --- DLG4
* DLG4 --- DLGAP1
* DLGAP1 --- SHANK1/SHANK2/SHANK3
* GNAS/123803297 [GNAS] -> ADCY1 group
* ADCY1 group -> L-Glutamine
* L-Glutamine -> PRKACB/PRKACA
* GNAQ -> PLCB3 group (PLCB3, PLCB1, PLCB4, PLCB2)
* PLCB3 group -> D-myo-Inositol 1,4,5-trisphosphate; Diacylglycerol
* Diacylglycerol -> PRKCA/PRKCB/PRKCG
* PRKCA/PRKCB/PRKCG -> PLA2G4E group (PLA2G4E, PLA2G4D, PLA2G4A, PLA2G4B, PLA2G4F); PLD1/PLD2; MAPK3/MAPK1
* D-myo-Inositol 1,4,5-trisphosphate -> ITPR1/ITPR2/ITPR3
* HOMER3/HOMER1/HOMER2 --- ITPR1/ITPR2/ITPR3
* PPP3CC group (PPP3CC, PPP3CB, PPP3CA, PPP3R2, PPP3R1) -> GRM1/GRM5
* L-Glutamate -> GRM5; GRM3; GRM4/GRM8; GRM2/GRM3; GRIK1 group (GRIK1, GRIK2, GRIK3, GRIK4, GRIK5); GRIA1 group (GRIA1, GRIA2, GRIA3, GRIA4); GRIN1 group; GRM1/GRM5; GRM4/GRM6; GRM7/GRM8
* GRM2/GRM3 -> GNAI1 group; GRK2/GRK3
* GRM4/GRM8 -> GNAI1 group
* GRM2/GRM3 -> GNAI3 group (GNAI1, GNAI3, GNAI2, GNAO1)
* GNAI3 group -| ADCY1 group
* GRM7/GRM8 -> GNAI3 group
* GRM4/GRM6 -> GNAI3 group
* Calcium cation -> PRKCA/PRKCB/PRKCG

Genes
* GRK2 (123778398): beta-adrenergic receptor kinase 1 isoform X1 [K00910; EC 2.7.11.15]
* GRK3 (123788122): beta-adrenergic receptor kinase 2 isoform X1 [K00910; EC 2.7.11.15]
* PLD1 (123786391): phospholipase D1 isoform X1 [K01115; EC 3.1.4.4]
* PLD2 (123792197): phospholipase D2 [K01115; EC 3.1.4.4]
* GLS2 (123787244): glutaminase liver isoform, mitochondrial [K01425; EC 3.5.1.2]
* GLS (123798146): glutaminase kidney isoform, mitochondrial isoform X1 [K01425; EC 3.5.1.2]
* GLUL (123801396): glutamine synthetase isoform X1 [K01915; EC 6.3.1.2]
* PRKCA (123803224): protein kinase C alpha type isoform X1 [K02677; EC 2.7.11.13]
* CACNA1A (123801736): LOW QUALITY PROTEIN: voltage-dependent P/Q-type calcium channel subunit alpha-1A [K04344]
* PRKACB (123795272): cAMP-dependent protein kinase catalytic subunit beta isoform X1 [K04345; EC 2.7.11.11]
* PRKACA (123801768): cAMP-dependent protein kinase catalytic subunit alpha [K04345; EC 2.7.11.11]
* GNG14 (123777697): putative guanine nucleotide-binding protein G(I)/G(S)/G(O) subunit gamma-14 [K04347]
* GNG12 (123795327): guanine nucleotide-binding protein G(I)/G(S)/G(O) subunit gamma-12 [K04347]
* PPP3CC (123777460): serine/threonine-protein phosphatase 2B catalytic subunit gamma isoform isoform X1 [K04348; EC 3.1.3.16]
* PPP3CB (123782828): serine/threonine-protein phosphatase 2B catalytic subunit beta isoform isoform X1 [K04348; EC 3.1.3.16]
* PPP3CA (123788880): serine/threonine-protein phosphatase 2B catalytic subunit alpha isoform isoform X1 [K04348; EC 3.1.3.16]
* MAPK3 (123784602): mitogen-activated protein kinase 3 [K04371; EC 2.7.11.24]
* MAPK1 (123795639): mitogen-activated protein kinase 1 [K04371; EC 2.7.11.24]
* GNAO1 (123798421): guanine nucleotide-binding protein G(o) subunit alpha isoform X1 [K04534]
* GNB1 (123796116): guanine nucleotide-binding protein G(I)/G(S)/G(T) subunit beta-1 [K04536]
* GNB2 (123777259): guanine nucleotide-binding protein G(I)/G(S)/G(T) subunit beta-2 [K04537]
* GNB4 (123786411): guanine nucleotide-binding protein subunit beta-4 [K04538]
* GNB5 (123801797): guanine nucleotide-binding protein subunit beta-5 isoform X1 [K04539]
* GNG3 (123789819): guanine nucleotide-binding protein G(I)/G(S)/G(O) subunit gamma-3 [K04540]
* GNG4 (123783123): guanine nucleotide-binding protein G(I)/G(S)/G(O) subunit gamma-4 [K04541]
* 123787748: guanine nucleotide-binding protein G(I)/G(S)/G(O) subunit gamma-5-like [K04542]
* GNG5 (123795269): guanine nucleotide-binding protein G(I)/G(S)/G(O) subunit gamma-5 [K04542]
* GNG7 (123793984): guanine nucleotide-binding protein G(I)/G(S)/G(O) subunit gamma-7 [K04543]
* GNG8 (123778756): guanine nucleotide-binding protein G(I)/G(S)/G(O) subunit gamma-8 [K04544]
* 123776695: guanine nucleotide-binding protein G(I)/G(S)/G(O) subunit gamma-10 [K04545]
* GNG10 (123803383): guanine nucleotide-binding protein G(I)/G(S)/G(O) subunit gamma-10 [K04545]
* GNG11 (123789281): guanine nucleotide-binding protein G(I)/G(S)/G(O) subunit gamma-11 [K04546]
* GNG13 (123783660): guanine nucleotide-binding protein G(I)/G(S)/G(O) subunit gamma-13 [K04547]
* GNGT1 (123789282): guanine nucleotide-binding protein G(T) subunit gamma-T1 [K04548]
* GNGT2 (123802847): guanine nucleotide-binding protein G(I)/G(S)/G(O) subunit gamma-T2 [K04549]
* GRM1 (123797395): metabotropic glutamate receptor 1 isoform X1 [K04603]
* GRM5 (123792340): metabotropic glutamate receptor 5 isoform X1 [K04604]
* GRM2 (123798711): metabotropic glutamate receptor 2 [K04605]
* GRM3 (123789339): metabotropic glutamate receptor 3 [K04606]
* GRM4 (123791069): metabotropic glutamate receptor 4 [K04607]
* GRM6 (123790601): metabotropic glutamate receptor 6 [K04608]
* GRM7 (123799172): metabotropic glutamate receptor 7 [K04609]
* GRM8 (123788996): metabotropic glutamate receptor 8 [K04610]
* GNAI1 (123789354): guanine nucleotide-binding protein G(i) subunit alpha-1 [K04630]
* GNAI3 (123795104): guanine nucleotide-binding protein G(i) subunit alpha-3 [K04630]
* GNAI2 (123798684): guanine nucleotide-binding protein G(i) subunit alpha-2 [K04630]
* GNAS (123803290): LOW QUALITY PROTEIN: guanine nucleotide-binding protein G(s) subunit alpha isoforms XLas-like [K04632]
* 123803297: neuroendocrine secretory protein 55 [K04632]
* GNAQ (123781527): guanine nucleotide-binding protein G(q) subunit alpha isoform X1 [K04634]
* CACNA1C (123777895): voltage-dependent L-type calcium channel subunit alpha-1C [K04850]
* CACNA1D (123798762): voltage-dependent L-type calcium channel subunit alpha-1D isoform X1 [K04851]
* ITPR1 (123799165): inositol 1,4,5-trisphosphate receptor type 1 isoform X1 [K04958]
* ITPR2 (123801684): inositol 1,4,5-trisphosphate receptor type 2 [K04959]
* ITPR3 (123790908): inositol 1,4,5-trisphosphate receptor type 3 [K04960]
* TRPC1 (123788447): transient receptor potential cation channel subfamily C member 1 [K04964]
* KCNJ3 (123781945): G protein-activated inward rectifier potassium channel 1 [K04997]
* GRIA1 (123788517): glutamate receptor 1 isoform X1 [K05197]
* GRIA2 (123793191): glutamate receptor 2 [K05198]
* GRIA3 (123797198): LOW QUALITY PROTEIN: glutamate receptor 3 [K05199]
* GRIA4 (123792514): glutamate receptor 4 isoform X1 [K05200]
* GRIK1 (123784358): glutamate receptor, ionotropic kainate 1 [K05201]
* GRIK2 (123798529): glutamate receptor, ionotropic kainate 2 [K05202]
* GRIK3 (123782416): glutamate receptor, ionotropic kainate 3 [K05203]
* GRIK4 (123792669): glutamate receptor, ionotropic kainate 4 [K05204]
* GRIK5 (123779168): glutamate receptor, ionotropic kainate 5 [K05205]
* GRIN1 (123796318): glutamate receptor ionotropic, NMDA 1 isoform X1 [K05208]
* GRIN2A (123783633): glutamate receptor ionotropic, NMDA 2A [K05209]
* GRIN2B (123781746): glutamate receptor ionotropic, NMDA 2B [K05210]
* GRIN2C (123803192): glutamate receptor ionotropic, NMDA 2C [K05211]
* GRIN2D (123776356): glutamate receptor ionotropic, NMDA 2D [K05212]
* GRIN3A (123781021): glutamate receptor ionotropic, NMDA 3A isoform X1 [K05213]
* GRIN3B (123793962): glutamate receptor ionotropic, NMDA 3B [K05214]
* SLC1A1 (123776553): excitatory amino acid transporter 3 [K05612]
* SLC1A2 (123799420): excitatory amino acid transporter 2 [K05613]
* SLC1A3 (123785487): excitatory amino acid transporter 1 isoform X1 [K05614]
* SLC1A6 (123779906): excitatory amino acid transporter 4 isoform X1 [K05617]
* SLC1A7 (123793630): excitatory amino acid transporter 5 [K05618]
* PLCB3 (123778465): 1-phosphatidylinositol 4,5-bisphosphate phosphodiesterase beta-3 [K05858; EC 3.1.4.11]
* PLCB1 (123799710): 1-phosphatidylinositol 4,5-bisphosphate phosphodiesterase beta-1 isoform X1 [K05858; EC 3.1.4.11]
* PLCB4 (123799736): 1-phosphatidylinositol 4,5-bisphosphate phosphodiesterase beta-4 [K05858; EC 3.1.4.11]
* PLCB2 (123804253): 1-phosphatidylinositol 4,5-bisphosphate phosphodiesterase beta-2 isoform X1 [K05858; EC 3.1.4.11]
* PPP3R2 (123781022): calcineurin subunit B type 2 [K06268]
* PPP3R1 (123786008): calcineurin subunit B type 1 isoform X1 [K06268]
* GNB3 (123781583): guanine nucleotide-binding protein G(I)/G(S)/G(T) subunit beta-3 [K07825]
* GNG2 (123800611): guanine nucleotide-binding protein G(I)/G(S)/G(O) subunit gamma-2 [K07826]
* ADCY1 (123789481): adenylate cyclase type 1 [K08041; EC 4.6.1.1]
* ADCY2 (123791264): adenylate cyclase type 2 isoform X1 [K08042; EC 4.6.1.1]
* ADCY3 (123799951): adenylate cyclase type 3 [K08043; EC 4.6.1.1]
* ADCY4 (123795737): adenylate cyclase type 4 isoform X1 [K08044; EC 4.6.1.1]
* ADCY5 (123802178): adenylate cyclase type 5 [K08045; EC 4.6.1.1]
* ADCY6 (123794794): adenylate cyclase type 6 [K08046; EC 4.6.1.1]
* ADCY7 (123798393): adenylate cyclase type 7 isoform X1 [K08047; EC 4.6.1.1]
* ADCY8 (123801897): adenylate cyclase type 8 [K08048; EC 4.6.1.1]
* ADCY9 (123783548): adenylate cyclase type 9 [K08049; EC 4.6.1.1]
* DLG4 (123792170): disks large homolog 4 isoform X1 [K11828]
* SLC17A7 (123776299): vesicular glutamate transporter 1 [K12302]
* SLC17A8 (123780870): vesicular glutamate transporter 3 isoform X1 [K12302]
* SLC17A6 (123799537): vesicular glutamate transporter 2 [K12302]
* SLC38A3 (123798682): sodium-coupled neutral amino acid transporter 3 isoform X1 [K13576]
* SLC38A2 (123794823): sodium-coupled neutral amino acid transporter 2 isoform X1 [K14207]
* SLC38A1 (123794824): sodium-coupled neutral amino acid transporter 1 isoform X1 [K14990]
* DLGAP1 (123782042): disks large-associated protein 1 isoform X1 [K15008]
* SHANK1 (123778023): SH3 and multiple ankyrin repeat domains protein [K15009]
* SHANK2 (123778505): SH3 and multiple ankyrin repeat domains protein [K15009]
* SHANK3 (123803762): SH3 and multiple ankyrin repeat domains protein [K15009]
* HOMER3 (123779819): LOW QUALITY PROTEIN: homer protein homolog 3 [K15010]
* HOMER1 (123791534): homer protein homolog 1 [K15010]
* HOMER2 (123802361): homer protein homolog 2 isoform X1 [K15010]
* PLA2G4E (123775802): cytosolic phospholipase A2 epsilon isoform X1 [K16342; EC 3.1.1.4]
* PLA2G4D (123776483): cytosolic phospholipase A2 delta [K16342; EC 3.1.1.4]
* PLA2G4A (123801377): cytosolic phospholipase A2 [K16342; EC 3.1.1.4]
* PLA2G4B (123803827): cytosolic phospholipase A2 beta [K16342; EC 3.1.1.4]
* PLA2G4F (123803837): cytosolic phospholipase A2 zeta [K16342; EC 3.1.1.4]
* PRKCB (123778823): protein kinase C beta type isoform X1 [K19662; EC 2.7.11.13]
* PRKCG (123786995): protein kinase C gamma type [K19663; EC 2.7.11.13]
* LZTS3 (123799156): leucine zipper putative tumor suppressor 3 [K26472]
* NCDN (123782400): neurochondrin [K27819]

This pathway is Glutamatergic synapse - Ursus americanus (American black bear).
KEGG pathway uar04724
Class: Organismal Systems > Nervous system

Glutamate is the major excitatory neurotransmitter in the mammalian central nervous system(CNS). Glutamate is packaged into synaptic vesicles in the presynaptic terminal. Once released into the synaptic cleft, glutamate acts on postsynaptic ionotropic glutamate receptors (iGluRs) to mediate fast excitatory synaptic transmission. Glutamate can also act on metabotropic glutamate receptors (mGluRs) and exert a variety of modulatory effects through their coupling to G proteins and the subsequent recruitment of second messenger systems. Presynaptically localized Group II and Group III mGluRs are thought to represent the classical inhibitory autoreceptor mechanism that suppresses excess glutamate release. After its action on these receptors, glutamate can be removed from the synaptic cleft by EAATs located either on the presynaptic terminal, neighboring glial cells, or the postsynaptic neuron. In glia, glutamate is converted to glutamine, which is then transported back to the presynaptic terminal and converted back to glutamate.
